Ligand: PCDHB3
Organism: Callithrix jacchus

Receptors in cell-cell communication lists:
- PCDHB3: listed by ConnectomeDB2025; inferred from the human pair; PMID 25171406